A KEGG organism pathway
Organism: Corynebacterium heidelbergense (Prokaryotes > Bacteria > Actinomycetota > Corynebacterium)
The steps and any description are KEGG's general ones. This genome's genes are matched to them by orthology.

## Reactions
  Formamide => Ammonia. Formamide + H2O <=> Formate + Ammonia (R00524, EC 3.5.1.49). Catalysed by formamidase: amiF (CHEID_08320).
  L-Asparagine => L-Aspartate. L-Asparagine + H2O <=> L-Aspartate + Ammonia (R00485, EC 3.5.1.1). Catalysed by L-asparaginase: ansA (CHEID_04160).
  Dhurrin => (S)-4-Hydroxymandelonitrile. Dhurrin + H2O <=> (S)-4-Hydroxymandelonitrile + beta-D-Glucose (R10035, EC 3.2.1.21). Catalysed by beta-glucosidase: bglA (CHEID_09310).
  Glycine <=> L-Serine. 5,10-Methylenetetrahydrofolate + Glycine + H2O <=> Tetrahydrofolate + L-Serine (R00945, EC 2.1.2.1). Catalysed by glycine hydroxymethyltransferase: glyA1 (CHEID_07655).
  Prunasin => Mandelonitrile. Prunasin + H2O <=> Mandelonitrile + D-Glucose (R02558, EC 3.2.1.21). Catalysed by beta-glucosidase: bglA.
  Amygdalin => Prunasin. Prunasin + D-Glucose <=> Amygdalin + H2O (R02985, EC 3.2.1.21). Catalysed by beta-glucosidase: bglA.
  Lotaustralin => (2R)-2-Hydroxy-2-methylbutanenitrile. Lotaustralin + H2O <=> (2R)-2-Hydroxy-2-methylbutanenitrile + beta-D-Glucose (R10039, EC 3.2.1.21). Catalysed by beta-glucosidase: bglA.
  Linamarin => Acetone cyanohydrin. Linamarin + H2O <=> Acetone cyanohydrin + beta-D-Glucose (R10040, EC 3.2.1.21). Catalysed by beta-glucosidase: bglA.

The pathway described above: Cyanoamino acid metabolism - Corynebacterium heidelbergense
KEGG pathway chei00460
Class: Metabolism > Metabolism of other amino acids
